2763028.3 (emmamglass/ProbioticsAndWomensHealth): Exchange and demand reactions
Organism: Blautia intestinalis
52 reactions.

Boundary reactions, extracellular, both ways: Sulfate; Tetrathionate; K+; Nitrate; L-Valine; Pyridoxol; L-Phenylalanine; Inosine; L-Tryptophan; L-Proline; Mg; Riboflavin; Na+; L-Histidine; Fe2+; Ca2+; Phosphate; L-Tyrosine; Cl-; L-Glutamate; 5-Hydroxyisourate; PAN; Cytidine; Nicotinamide; Co2+; L-Leucine; Trithionate; Folate; L-Methionine; Mn2+; BIOT; Thiamin; H2O; H+; Nitrite; Menaquinol 8; methymenaquinol 7; Sulfite; D-mannose-6-phosphate; L-Alanine; L-Arginine; L-Asparagine; L-Aspartate; L-Cysteine; L-Glutamine; Glycine; L-Isoleucine; L-Lysine; L-Serine; L-Threonine; D-Glucose.

Boundary reactions, cytosol, leaves the system: Biomass.